Organism: Mus musculus (translated from human by orthology)

Regulation collected from pathway and interaction resources:
- Ar (Androgen receptor) regulates transcription of [this gene product] [HTRIdb; PMID 20610535]
- Binding partners, no direction known: Lig1 [HPRD, SPIKE; PMID 16169070]

Target: Inpp1
Identifier: P49442
Protein name: Inositol polyphosphate 1-phosphatase